Tetrahydrofolate interconversion in Mycobacterium paraseoulense

Class: One-carbon metabolism. Proteins placed by automatic annotation (unreviewed entries).

Member: glycine hydroxymethyltransferase (EC 2.1.2.1). Genes: glyA (BST39_13415, A0A1X0IAC0)
  (6R)-5,10-methylene-5,6,7,8-tetrahydrofolate + glycine + H2O = (6S)-5,6,7,8-tetrahydrofolate + L-serine [RHEA:15481]
Member: methylenetetrahydrofolate dehydrogenase (NADP(+)) (EC 1.5.1.5); methenyltetrahydrofolate cyclohydrolase (EC 3.5.4.9). Genes: folD (BST39_05230, A0A1X0IF98)
  (6R)-5,10-methylene-5,6,7,8-tetrahydrofolate + NADP(+) = (6R)-5,10-methenyltetrahydrofolate + NADPH [RHEA:22812]
  (6R)-5,10-methenyltetrahydrofolate + H2O = (6R)-10-formyltetrahydrofolate + H(+) [RHEA:23700]
